Organism: Synechococcus sp. PCC 11901
Source: CyanoCyc_PCC11901 (gene list; steps from MetaCyc) (computationally predicted pathway/genome database)

Reaction steps:
1. MoO2(OH)-molybdopterin cofactor + molybdopterin + H+ => bis(molybdenum cofactor) + 2 H2O (EC 2.10.1.M1)
2. bis(molybdenum cofactor) + 2 GTP + 2 H+ => bis(guanylyl molybdopterin) cofactor + 2 diphosphate (EC 2.7.7.77)

Genes (1): FEK30_RS03925

Pathway name: bis(guanylyl molybdenum cofactor) biosynthesis

Identifier: PWY-7639
Synonyms: bisMGD biosynthesis; bis-MPT guanine dinucleotide cofactor biosynthesis
Pathway class: Molybdenum-Containing Cofactor Biosynthesis
Linked pathways: MoO2(OH)-molybdopterin cofactor -> molybdenum cofactor biosynthesis; molybdopterin -> molybdopterin biosynthesis
Expected taxonomic range: Bacteria
